Lipid metabolism > fatty acid biosynthesis > mitochondrial fatty acid synthase (mtFAS) system > acyl carrier protein (mtACP)
Dioscorea dumetorum, MapMan bin assignment (PLAZA 5.0)

Identifier: 5.1.5.1
Parent bin: Lipid metabolism > fatty acid biosynthesis > mitochondrial fatty acid synthase (mtFAS) system

Genes assigned to this bin (4):
- DDU524G0539
- DDU482G0066
- DDU284G0027
- DDU407G0315
